Murein Biosynthesis in Hydrogenophaga palleronii NBRC 102513
Subsystem of EMBL GEMs Hydrogenophaga palleronii NBRC 102513, a genome-scale metabolic model of Hydrogenophaga palleronii NBRC 102513. It holds 11 reactions and 9 genes.
The model file names no subsystems; reactions are grouped by the subsystem or pathway that their identifiers have in BiGG, VMH, KEGG or MetaCyc, so a group may be only a fragment of its pathway.

1. Murein D,D-carboxypeptidase (murein5p3p) (periplasm), EC 3.4.16.4
   H2O + Two linked disacharide pentapeptide and tripeptide murein units (uncrosslinked, middle of chain) -> D-Alanine + Two linked disacharide tetrapeptide and tripeptide murein units (uncrosslinked, middle of chain)  (periplasm)
   Genes: WP_066272640.1 or WP_066273504.1

2. Murein polymerizing transglycosylase
   2 Undecaprenyl-diphospho-N-acetylmuramoyl-(N-acetylglucosamine)-L-ala-D-glu-meso-2,6-diaminopimeloyl-D-ala-D-ala [cytosol] -> 2 H+ [cytosol] + 2 Undecaprenyl diphosphate [cytosol] + Two linked disacharide pentapeptide murein units (uncrosslinked, middle of chain) [periplasm]
   Genes: WP_066266975.1 or WP_066268247.1 or WP_066273576.1 or WP_084360523.1 or (WP_066268247.1 and WP_066269575.1) or (WP_066269575.1 and WP_084360523.1)

3. Murein crosslinking transpeptidase 1A:(A2pm->D-ala) (periplasm)
   Two linked disacharide pentapeptide murein units (uncrosslinked, middle of chain) -> D-Alanine + Two disacharide linked murein units, pentapeptide crosslinked tetrapeptide (A2pm->D-ala) (middle of chain)  (periplasm)
   Genes: WP_066267009.1 or WP_066269295.1 or WP_084360523.1

4. Murein D,D-carboxypeptidase (murein5px4p) (periplasm), EC 3.4.16.4
   H2O + Two disacharide linked murein units, pentapeptide crosslinked tetrapeptide (A2pm->D-ala) (middle of chain) -> D-Alanine + Two disacharide linked murein units, tetrapeptide corsslinked tetrapeptide (A2pm->D-ala) (middle of chain)  (periplasm)
   Genes: WP_066272640.1 or WP_066273504.1

5. Murein crosslinking transpeptidase 1B:(A2pm->A2pm) (periplasm)
   Two linked disacharide pentapeptide murein units (uncrosslinked, middle of chain) -> D-Alanyl-D-alanine + Two disacharide linked murein units, pentapeptide corsslinked tripeptide (A2pm->A2pm) (middle of chain)  (periplasm)
   Genes: WP_084360523.1

6. Murein L,D-carboxypeptidase (murein5px3p) (periplasm), EC 3.4.17.13
   H2O + Two disacharide linked murein units, pentapeptide corsslinked tripeptide (A2pm->A2pm) (middle of chain) -> D-Alanyl-D-alanine + Two disacharide linked murein units, tripeptide crosslinked tripeptide (A2pm->A2pm) (middle of chain)  (periplasm)

7. Murein D,D-carboxypeptidase (murein5p5p) (periplasm), EC 3.4.16.4
   H2O + Two linked disacharide pentapeptide murein units (uncrosslinked, middle of chain) -> D-Alanine + Two linked disacharide pentapeptide and tetrapeptide murein units (uncrosslinked, middle of chain)  (periplasm)
   Genes: WP_066272640.1 or WP_066273504.1

8. Murein D,D-carboxypeptidase (murein5p4p) (periplasm), EC 3.4.16.4
   H2O + Two linked disacharide pentapeptide and tetrapeptide murein units (uncrosslinked, middle of chain) -> D-Alanine + Two linked disacharide tetrapeptide murein units (uncrosslinked, middle of chain)  (periplasm)
   Genes: WP_066272640.1 or WP_066273504.1

9. Murein polymerizing transglycosylase 2 (three linked units)
   Undecaprenyl-diphospho-N-acetylmuramoyl-(N-acetylglucosamine)-L-ala-D-glu-meso-2,6-diaminopimeloyl-D-ala-D-ala [cytosol] + Two linked disacharide pentapeptide murein units (uncrosslinked, middle of chain) [periplasm] -> H+ [cytosol] + Undecaprenyl diphosphate [cytosol] + Three linked disacharide pentapeptide murein units (uncrosslinked, middle of chain) [periplasm]
   Genes: WP_066266975.1 or WP_066268247.1 or WP_084360523.1 or (WP_066268247.1 and WP_066269575.1) or (WP_066269575.1 and WP_084360523.1)

10. Murein crosslinking transpeptidase 1A:(A2pm->D-ala) (periplasm)
   Three linked disacharide pentapeptide murein units (uncrosslinked, middle of chain) -> 2 D-Alanine + Three disacharide linked murein units (pentapeptide crosslinked tetrapeptide (A2pm->D-ala) tetrapeptide corsslinked tetrapeptide (A2pm->D-ala)) (middle of chain)  (periplasm)
   Genes: WP_066267009.1 or WP_066269295.1 or WP_084360523.1

11. Murein D,D-carboxypeptidase (murein5px4px4p) (periplasm), EC 3.4.16.4
   H2O + Three disacharide linked murein units (pentapeptide crosslinked tetrapeptide (A2pm->D-ala) tetrapeptide corsslinked tetrapeptide (A2pm->D-ala)) (middle of chain) -> D-Alanine + Three disacharide linked murein units (tetrapeptide crosslinked tetrapeptide (A2pm->D-ala) & tetrapeptide corsslinked tetrapeptide (A2pm->D-ala)) (middle of chain)  (periplasm)
   Genes: WP_066272640.1 or WP_066273504.1